A KEGG organism pathway
Organism: Alkalimarinus sediminis (Prokaryotes > Bacteria > other Gammaproteobacteria > Alkalimarinus)
Projected from a reference pathway through KEGG orthologs, so not all of it need apply to this organism.

[Genes]
- rpoB (NNL22_01985): DNA-directed RNA polymerase subunit beta [K03043; EC 2.7.7.6]
- rpoC (NNL22_01990): DNA-directed RNA polymerase subunit beta' [K03046; EC 2.7.7.6]
- rpoA (NNL22_02145): DNA-directed RNA polymerase subunit alpha [K03040; EC 2.7.7.6]
- rpoZ (NNL22_01560): DNA-directed RNA polymerase subunit omega [K03060; EC 2.7.7.6]

The pathway described above: RNA polymerase - Alkalimarinus sediminis
KEGG pathway asem03020
Class: Genetic Information Processing > Transcription
